Chromatin organisation > nucleosome remodeling > ISWI chromatin remodeling complexes
Ceratophyllum demersum, MapMan bin assignment (PLAZA 5.0)

Identifier: 12.4.2
Parent bin: Chromatin organisation > nucleosome remodeling
Child terms with annotated genes: Chromatin organisation > nucleosome remodeling > ISWI chromatin remodeling complexes > shared ATPase component (CHR11/CHR17) (2); Chromatin organisation > nucleosome remodeling > ISWI chromatin remodeling complexes > ISWI-CDM complex (8); Chromatin organisation > nucleosome remodeling > ISWI chromatin remodeling complexes > ISWI-CRA complex (6); Chromatin organisation > nucleosome remodeling > ISWI chromatin remodeling complexes > ISWI-CDD complex (4)

Chromatin organisation > nucleosome remodeling > ISWI chromatin remodeling complexes > shared ATPase component (CHR11/CHR17) (2):
- CDE05G1697
- CDE09G0260

Chromatin organisation > nucleosome remodeling > ISWI chromatin remodeling complexes > ISWI-CDM complex (8):
- CDE02G0321
- CDE02G1913
- CDE02G1918
- CDE02G2461
- CDE02G3010
- CDE02G3320
- CDE06G0794
- CDE08G0703

Chromatin organisation > nucleosome remodeling > ISWI chromatin remodeling complexes > ISWI-CRA complex (6):
- CDE04G3533
- CDE06G0189
- CDE06G0638
- CDE06G2764
- CDE10G0226
- CDE10G1054

Chromatin organisation > nucleosome remodeling > ISWI chromatin remodeling complexes > ISWI-CDD complex (4):
CDE06G0235, CDE06G1179, CDE07G1643, CDE08G1591
